Lipoprotein biosynthesis (N-acyl transfer) in Thiopseudomonas denitrificans

Class: Protein modification. Proteins placed by automatic annotation (unreviewed entries).

Member: apolipoprotein N-acyltransferase (EC 2.3.1.269). Genes: lnt (DFQ45_11333, A0A4R6TSM6)
  N-terminal S-1,2-diacyl-sn-glyceryl-L-cysteinyl-[lipoprotein] + a glycerophospholipid = N-acyl-S-1,2-diacyl-sn-glyceryl-L-cysteinyl-[lipoprotein] + a 2-acyl-sn-glycero-3-phospholipid + H(+) [RHEA:48228]
